Glyoxylate and dicarboxylate metabolism in Kocuria palustris CD07 3
Subsystem of AGORA2 Kocuria palustris CD07 3, a genome-scale metabolic model of Kocuria palustris CD07 3, version 2.01. It holds 5 reactions and 4 genes.
Reactions are grouped by the subsystem they have in other AGORA2 strains.

- Oxidized ferredoxin + 2 L-glutamate <=> 2-Oxoglutarate + Reduced ferredoxin + L-glutamine in the cytoplasm. glu-L[c]:ferredoxin oxidoreductase (transaminating) (EC 1.4.7.1), encoded by Kocuria_palustris_CD07_3__.RAST.CDS.743.
- glyoxylate + H2O + NAD+ => 2 H+ + NADH + oxalate(2-) in the cytoplasm. Glyoxylate Oxidase, encoded by Kocuria_palustris_CD07_3__.RAST.CDS.1524 or Kocuria_palustris_CD07_3__.RAST.CDS.464.
- H+ + L-tartrate <=> CO2 + D-glycerate in the cytoplasm. (R,R)-tartrate carboxy-lyase (D-glycerate-forming) (EC 4.1.1.73), encoded by Kocuria_palustris_CD07_3__.RAST.CDS.461 and Kocuria_palustris_CD07_3__.RAST.CDS.461.
- NAD+ + L-tartrate <=> H+ + NADH + Oxaloglycolate in the cytoplasm. tartrate dehydrogenase (EC 1.1.1.93), encoded by Kocuria_palustris_CD07_3__.RAST.CDS.461 and Kocuria_palustris_CD07_3__.RAST.CDS.461.
- NAD+ + meso-Tartrate <=> H+ + NADH + Oxaloglycolate in the cytoplasm. meso-Tartaric acid:NAD+ oxidoreductase (EC 1.1.1.93), encoded by Kocuria_palustris_CD07_3__.RAST.CDS.461 and Kocuria_palustris_CD07_3__.RAST.CDS.461.

Genes: Kocuria_palustris_CD07_3__.RAST.CDS.743, Kocuria_palustris_CD07_3__.RAST.CDS.1524, Kocuria_palustris_CD07_3__.RAST.CDS.464, Kocuria_palustris_CD07_3__.RAST.CDS.461